L-alanine degradation via transaminase pathway in Vanilla planifolia

Class: Amino-acid degradation. Proteins placed by automatic annotation (unreviewed entries).

Sub-pathway: pyruvate from L-alanine
Step 1 of 1: glycine transaminase (EC 2.6.1.4); alanine--glyoxylate transaminase (EC 2.6.1.44). Genes: HPP92_010220 (A0A835UZ25)
  glycine + 2-oxoglutarate = glyoxylate + L-glutamate [RHEA:14089]
  glyoxylate + L-alanine = glycine + pyruvate [RHEA:24248]
Step 1 of 1: alanine transaminase (EC 2.6.1.2). Genes: HPP92_017365 (A0A835US70)
  L-alanine + 2-oxoglutarate = pyruvate + L-glutamate [RHEA:19453]
